# Base excision repair - Hoskinsella hominis
KEGG pathway ehn03410
Organism: Hoskinsella hominis (Prokaryotes > Bacteria > other Bacillota > Hoskinsella)
Derived from the reference map by orthology, which does not show that the pathway is active here.
Class: Genetic Information Processing > Replication and repair

Base excision repair (BER) is the predominant DNA damage repair pathway for the processing of small base lesions, derived from oxidation and alkylation damages. BER is normally defined as DNA repair initiated by lesion-specific DNA glycosylases and completed by either of the two sub-pathways: short-patch BER where only one nucleotide is replaced and long-patch BER where 2-13 nucleotides are replaced. Each sub-pathway of BER relies on the formation of protein complexes that assemble at the site of the DNA lesion and facilitate repair in a coordinated fashion. This process of complex formation appears to provide an increase in specificity and efficiency to the BER pathway, thereby facilitating the maintenance of genome integrity by preventing the accumulation of highly toxic repair intermediates.

Genes:
  nth (H9Q80_15725): endonuclease III [K10773; EC 3.2.2.-, 4.2.99.18]
  H9Q80_08480: uracil-DNA glycosylase [K03648; EC 3.2.2.27]
  H9Q80_12570: uracil-DNA glycosylase [K03648; EC 3.2.2.27]
  mutY (H9Q80_10725): A/G-specific adenine glycosylase [K03575; EC 3.2.2.31]
  mutM (H9Q80_15090): DNA-formamidopyrimidine glycosylase [K10563; EC 3.2.2.23, 4.2.99.18]
  H9Q80_14655: DNA-3-methyladenine glycosylase I [K01246; EC 3.2.2.20]
  xth (H9Q80_16585): exodeoxyribonuclease III [K01142; EC 3.1.11.2]
  H9Q80_17290: deoxyribonuclease IV [K01151; EC 3.1.21.2]
  polA (H9Q80_15085): DNA polymerase I [K02335; EC 2.7.7.7]
  ligA (H9Q80_12855): NAD-dependent DNA ligase LigA [K01972; EC 6.5.1.2]
